Amino Acid Metabolism in Niastella vici DJ57
Subsystem of EMBL GEMs Niastella vici DJ57, a genome-scale metabolic model of Niastella vici DJ57. It holds 4 reactions and 3 genes.
The model file names no subsystems; reactions are grouped by the subsystem or pathway that their identifiers have in BiGG, VMH, KEGG or MetaCyc, so a group may be only a fragment of its pathway.

1. L-alanine dehydrogenase (ALAD_L), EC 1.4.1.1
   L-Alanine + H2O + NAD+ => H+ + NADH + Ammonium + Pyruvate  (cytosol)
   Genes: WP_081150960.1

2. PUTA3, EC 1.2.1.88
   L-Glutamate 5-semialdehyde + H2O + NAD+ => L-Glutamate + 2 H+ + NADH  (cytosol)
   Genes: WP_081146043.1

3. Ornithine transacetylase (ORNTAC), EC 2.3.1.35
   N2-Acetyl-L-ornithine + L-Glutamate <=> N-Acetyl-L-glutamate + Ornithine  (cytosol)
   Genes: WP_081147754.1

4. Phosphoserine:homoserine phosphotransferase (STPT1)
   L-Homoserine + O-Phospho-L-serine => O-Phospho-L-homoserine + L-Serine  (cytosol)